Organism: Oryza nivara

Inferred computationally, by protein orthology, from the curated rice pathway; names of forms and residue numbers follow that pathway's proteins.

Steps:

(1) Arginine decarboxylase
Equation: L-Arg → CO2 + AGM
Compartment: cytosol
Catalysed by: arginine decarboxylase, arginine decarboxylase activity (EC 4.1.1.19)
Where:
  L-Arg = L-argininium(1+)
  AGM = agmatinium(2+)
  arginine decarboxylase = any of ONIVA06G02270, ONIVA04G00330
Leads on, in another pathway, to: Agmatine deiminase

Participating genes (2): ONIVA04G00330, ONIVA06G02270

These steps make up the pathway: Putrescine biosynthesis I
Plant Reactome R-ONI-1119447; GO: obsolete putrescine biosynthetic process from arginine (GO:0033388)

Parent pathway: Amine and polyamine biosynthesis